# Cell cycle organisation > cell cycle control > cyclin-dependent regulation > cyclin activities > cyclin (CYCP)

Organism: Triticum turgidum
Source: MapMan bin assignment (PLAZA 5.0)

Genes assigned to this bin (14):
TRITD6Bv1G141100, TRITD1Av1G160250, TRITD2Av1G264350, TRITD6Bv1G033570, TRITD2Av1G231540, TRITD2Bv1G193590, TRITD2Bv1G226980, TRITD2Bv1G204060, TRITD1Bv1G145660, TRITD1Av1G139840, TRITD6Av1G155200, TRITD2Av1G243390, TRITD1Bv1G133250, TRITD6Av1G021240

Identifier: 13.1.1.1.7
Parent bin: Cell cycle organisation > cell cycle control > cyclin-dependent regulation > cyclin activities
